Hydrogen sulfide biosynthesis in Streptomyces sedi

Class: Sulfur metabolism. Proteins placed by automatic annotation (unreviewed entries).

Sub-pathway: sulfite from sulfate
Step 1 of 3: sulfate adenylyltransferase (EC 2.7.7.4). Genes: cysD (FH715_08860, A0A5C4V6T5)
  sulfate + ATP + H(+) = adenosine 5'-phosphosulfate + diphosphate [RHEA:18133]
Step 2 of 3: adenylyl-sulfate kinase (EC 2.7.1.25). Genes: cysC (FH715_08855, A0A5C4V755)
  adenosine 5'-phosphosulfate + ATP = 3'-phosphoadenylyl sulfate + ADP + H(+) [RHEA:24152]
